EMBL GEMs Marinobacter antarcticus CGMCC 1 10835: Alternate Carbon Metabolism
Organism: Marinobacter antarcticus CGMCC 1 10835
75 reactions and 61 genes.
The model file names no subsystems; reactions are grouped by the subsystem or pathway that their identifiers have in BiGG, VMH, KEGG or MetaCyc, so a group may be only a fragment of its pathway.

1. 2hh24dd hydratase
   H2O + 2-Hydroxyhepta-2-4-dienedioate => 2,4-Dihydroxyhept-2-enedioate  (cytosol)
   Genes: WP_072794996.1

2. 2,4-dihydroxyhept-2-ene-1,7-dioic acid aldolase, EC 4.1.2.52
   2,4-Dihydroxyhept-2-enedioate => Pyruvate + Succinic semialdehyde  (cytosol)
   Genes: WP_072794997.1

3. Methylisocitrate lyase, EC 4.1.3.30
   Methylisocitrate <=> Pyruvate + Succinate  (cytosol)
   Genes: WP_072797102.1

4. 3-oxoacid CoA-transferase (Succinyl-CoA: 3-methylbutanoate)
   Succinyl-CoA + 3-Methylbutanoic acid <=> Succinate + Isovaleryl-CoA  (cytosol)
   Genes: WP_072798971.1

5. 4-methyl-2-oxopentaoate dehydrogenase (ferredoxin)
   4-Methyl-2-oxopentanoate + CoA + Ferredoxin (oxidized form 4:2) <=> CO2 + H+ + Isovaleryl-CoA + Ferredoxin (reduced form 4:2)  (cytosol)

6. 3-methyl-2-oxopentanoate dehydrogenase (ferredoxin)
   (S)-3-Methyl-2-oxopentanoate + CoA + Ferredoxin (oxidized form 4:2) <=> CO2 + H+ + 2-Methylbutanoyl-CoA + Ferredoxin (reduced form 4:2)  (cytosol)

7. Propanoyl-CoA: succinate CoA-transferase, EC 2.8.3.1
   Propanoyl-CoA + Succinate => Propionate (n-C3:0) + Succinyl-CoA  (cytosol)
   Genes: WP_072798971.1

8. Acetate-CoA ligase (ADP-forming), EC 6.2.1.13
   ATP + CoA + Propionate (n-C3:0) => ADP + Phosphate + Propanoyl-CoA  (cytosol)
   Genes: WP_072799082.1

9. 2-methylcitrate synthase, EC 2.3.3.5
   H2O + Oxaloacetate + Propanoyl-CoA => 2-Methylcitrate + CoA + H+  (cytosol)
   Genes: WP_072797103.1

10. 2-methylcitrate dehydratase, EC 4.2.1.79
   2-Methylcitrate => Cis-2-Methylaconitate + H2O  (cytosol)
   Genes: WP_072797109.1

11. 2-methylisocitrate dehydratase, EC 4.2.1.99
   Cis-2-Methylaconitate + H2O <=> Methylisocitrate  (cytosol)
   Genes: WP_072795731.1 or WP_072797105.1 or WP_072797801.1

12. Phosphate acetyltransferase, EC 2.3.1.8
   Phosphate + Propanoyl-CoA => CoA + Propanoyl phosphate  (cytosol)
   Genes: WP_072798238.1

13. Propionate kinase, EC 2.7.2.15
   ADP + Propanoyl phosphate <=> ATP + Propionate (n-C3:0)  (cytosol)
   Genes: WP_072798239.1

14. 3-(3-hydroxy-phenyl)propionate hydroxylase, EC 1.14.13.127
   3-(3-hydroxy-phenyl)propionate + H+ + NADH + O2 => 3-(2,3-Dihydroxyphenyl)propanoate + H2O + NAD+  (cytosol)
   Genes: WP_072795005.1

15. 2,3-dihydroxypheylpropionate 1,2-dioxygenase, EC 1.13.11.16
   3-(2,3-Dihydroxyphenyl)propanoate + O2 => H+ + 2-Hydroxy-6-oxonona-2,4-diene-1,9-dioate  (cytosol)

16. 2-hydroxy-6-ketonona-2,4-dienedioic acid hydrolase, EC 3.7.1.14
   H2O + 2-Hydroxy-6-oxonona-2,4-diene-1,9-dioate => H+ + 2-Oxopent-4-enoate + Succinate  (cytosol)
   Genes: WP_072796022.1

17. 2-oxopent-4-enoate hydratase, EC 4.2.1.80
   H2O + 2-Oxopent-4-enoate => 4-Hydroxy-2-oxopentanoate  (cytosol)
   Genes: WP_072794996.1

18. 5-dehydro-D-gluconate reductase, EC 1.1.1.69
   5-Dehydro-D-gluconate + H+ + NADPH <=> D-Gluconate + NADP+  (cytosol)
   Genes: WP_072794969.1

19. Arabinose-5-phosphate isomerase, EC 5.3.1.13
   D-Ribulose 5-phosphate <=> D-Arabinose 5-phosphate  (cytosol)
   Genes: WP_072796678.1 or WP_072797884.1

20. N-acetylmuramate 6-phosphate hydrolase, EC 4.2.1.126
   N-acetylmuramate 6-phosphate + H2O => N-Acetyl-D-glucosamine 6-phosphate + D-Lactate  (cytosol)

21. N-acetylmannosamine 6-phosphate epimerase, EC 5.1.3.9
   N-Acetyl-D-mannosamine 6-phosphate <=> N-Acetyl-D-glucosamine 6-phosphate  (cytosol)

22. Alcohol dehydrogenase (glycerol), EC 1.1.1.72
   D-Glyceraldehyde + H+ + NADH <=> Glycerol + NAD+  (cytosol)
   Genes: WP_072795051.1 or WP_072798059.1

23. Glycerol kinase, EC 2.7.1.30
   ATP + Glycerol => ADP + Glycerol 3-phosphate + H+  (cytosol)
   Genes: WP_072798979.1

24. Glycerol-3-phosphate dehydrogenase (NADP), EC 1.1.1.94
   Glycerol 3-phosphate + NADP+ <=> Dihydroxyacetone phosphate + H+ + NADPH  (cytosol)
   Genes: WP_072797423.1

25. Alcohol dehydrogenase (butanol), EC 1.1.1, 1.1.1.-
   NAD+ + Butanol <=> Butanal + H+ + NADH  (cytosol)
   Genes: WP_072798059.1

26. Aldehyde dehydrogenase (acetaldehyde, NAD), EC 1.2.1.5
   Acetaldehyde + H2O + NAD+ => Acetate + 2 H+ + NADH  (cytosol)
   Genes: WP_072796088.1

27. Aldehyde dehydrogenase (acetaldehyde, NADP), EC 1.2.1.5
   Acetaldehyde + H2O + NADP+ => Acetate + 2 H+ + NADPH  (cytosol)
   Genes: WP_072796088.1

28. Aldehyde dehydrogenase (propanal, NADP)
   H2O + NADP+ + Propanal => 2 H+ + NADPH + Propionate (n-C3:0)  (cytosol)
   Genes: WP_072796088.1

29. Allantoate amidohydrolase, EC 3.5.3.9
   Allantoate + 2 H+ + 2 H2O => CO2 + 2 Ammonium + (-)-Ureidoglycolate  (cytosol)

30. N-acetyl-D-mannosamine kinase, EC 2.7.1.60
   N-Acetyl-D-mannosamine + ATP => N-Acetyl-D-mannosamine 6-phosphate + ADP + H+  (cytosol)

31. L-fucose isomerase, EC 5.3.1.3
   D Arabinose <=> D-Ribulose  (cytosol)
   Genes: WP_072799296.1

32. Arginine deiminase, EC 3.5.3.6
   L-Arginine + H2O => L-Citrulline + Ammonium  (cytosol)
   Genes: WP_072795077.1

33. 3,5-cyclic-nucleotide phosphodiesterase
   H2O + Cyclic diguanosine monophosphate => H+ + 5-Phosphoguanylyl(3->5)guanosine  (cytosol)
   Genes: WP_072794942.1 or WP_072795396.1 or WP_072795749.1 or WP_072797759.1 or WP_072798240.1 or WP_072798548.1 or WP_072798945.1 or WP_072799075.1

34. Beta-fructofuranosidase, EC 3.2.1.26
   H2O + Sucrose 6-phosphate => D-Fructose + D-Glucose 6-phosphate  (cytosol)

35. Hexokinase (D-fructose:ATP), EC 2.7.1.4
   ATP + D-Fructose => ADP + D-Fructose 6-phosphate + H+  (cytosol)
   Genes: WP_084063522.1

36. Phosphoglucomutase, EC 5.4.2.5
   D-Glucose 1-phosphate <=> D-Glucose 6-phosphate  (cytosol)
   Genes: WP_072794912.1 or WP_072798086.1

37. Alpha,alpha-trehalose-phosphate synthase (UDP-forming), EC 2.4.1.15
   D-Glucose 6-phosphate + UDPglucose => H+ + Alpha,alpha'-Trehalose 6-phosphate + UDP  (cytosol)

38. Trehalose-phosphatase, EC 3.1.3.12
   H2O + Alpha,alpha'-Trehalose 6-phosphate => Phosphate + Trehalose  (cytosol)
   Genes: WP_072798239.1

39. Maltose trehalose isomerase, EC 5.4.99.16
   Trehalose <=> Maltose  (cytosol)
   Genes: WP_072799420.1

40. Amylomaltase (maltotriose), EC 2.4.1.25
   Maltose + Maltotriose => D-Glucose + Maltotetraose  (cytosol)
   Genes: WP_072798574.1

41. Amylomaltase (maltotetraose), EC 2.4.1.25
   Maltose + Maltotetraose => D-Glucose + Maltopentaose  (cytosol)
   Genes: WP_072798574.1

42. Amylomaltase (maltopentaose), EC 2.4.1.25
   Maltose + Maltopentaose => D-Glucose + Maltohexaose  (cytosol)
   Genes: WP_072798574.1

43. Amylomaltase (maltohexaose), EC 2.4.1.25
   Maltose + Maltohexaose => D-Glucose + Maltoheptaose  (cytosol)
   Genes: WP_072798574.1

44. Maltodextrin phosphorylase (maltoheptaose), EC 2.4.1.1
   Maltoheptaose + Phosphate <=> D-Glucose 1-phosphate + Maltohexaose  (cytosol)

45. Maltodextrin phosphorylase (maltohexaose), EC 2.4.1.1
   Maltohexaose + Phosphate <=> D-Glucose 1-phosphate + Maltopentaose  (cytosol)

46. Maltooligosyltrehalose synthase (maltopentaose)
   Maltopentaose => Maltotriosyltrehalose  (cytosol)

47. Maltooligosyltrehalose trehalohydrolase (maltotriosyltrehalose)
   H2O + Maltotriosyltrehalose => Maltotriose + Trehalose  (cytosol)

48. Formyl-CoA Transferase, EC 2.8.3.16
   Formyl-CoA + Oxalate <=> Formate + Oxalyl-CoA  (cytosol)
   Genes: WP_072796867.1

49. Fructose-1-phosphate kinase, EC 2.7.1.56
   ATP + D-Fructose 1-phosphate => ADP + D-Fructose 1,6-bisphosphate + H+  (cytosol)
   Genes: WP_072799356.1

50. Galactokinase, EC 2.7.1.6
   ATP + D-Galactose <=> ADP + Alpha-D-Galactose 1-phosphate + H+  (cytosol)

51. Hydroxypyruvate isomerase, EC 5.3.1.22
   Hydroxypyruvate <=> 2-Hydroxy-3-oxopropanoate  (cytosol)
   Genes: WP_072795675.1

52. Tartronate semialdehyde reductase, EC 1.1.1.60
   2-Hydroxy-3-oxopropanoate + H+ + NADH <=> (R)-Glycerate + NAD+  (cytosol)
   Genes: WP_072795673.1

53. Hydroxypyruvate reductase (NADH), EC 1.1.1.81
   H+ + Hydroxypyruvate + NADH => (R)-Glycerate + NAD+  (cytosol)
   Genes: WP_072796306.1 or WP_072796360.1 or WP_072798563.1

54. Hydroxypyruvate reductase (NADPH), EC 1.1.1.81
   H+ + Hydroxypyruvate + NADPH => (R)-Glycerate + NADP+  (cytosol)
   Genes: WP_072796360.1

55. Lactaldehyde dehydrogenase, EC 1.2.1.22
   H2O + L-Lactaldehyde + NAD+ => 2 H+ + L-Lactate + NADH  (cytosol)
   Genes: WP_072795051.1

56. Lacaldehyde reductase (S-propane-1,2-diol forming), EC 1.1.1.77
   H+ + L-Lactaldehyde + NADH <=> (S)-Propane-1,2-diol + NAD+  (cytosol)
   Genes: WP_072798059.1

57. Malate decarboxylating oxidoreductase (decarboxylating), EC 1.1.1.83
   D-Malate + NAD+ => CO2 + NADH + Pyruvate  (cytosol)
   Genes: WP_072799089.1

58. Phenylacetate-CoA ligase, EC 6.2.1.30
   ATP + CoA + Phenylacetic acid => AMP + Phenylacetyl-CoA + Diphosphate  (cytosol)
   Genes: WP_072794984.1

59. Ring 1,2-phenylacetyl-CoA epoxidase (NADPH)
   H+ + NADPH + O2 + Phenylacetyl-CoA => H2O + NADP+ + Ring 1,2-epoxyphenylacetyl-CoA  (cytosol)

60. Ring 1,2-epoxyphenylacetyl-CoA isomerase (oxepin-CoA forming)
   Ring 1,2-epoxyphenylacetyl-CoA <=> 2-oxepin-2(3H)-ylideneacetyl-CoA  (cytosol)
   Genes: WP_072795020.1

61. Oxepin-CoA hydrolase/ 3-oxo-5,6-dehydrosuberyl-CoA semialdehyde dehydrogenase (NADP+)
   2-oxepin-2(3H)-ylideneacetyl-CoA + 2 H2O + NADP+ => 3-oxo-5,6-dehydrosuberyl-CoA + 2 H+ + NADPH  (cytosol)
   Genes: WP_072797247.1

62. 3-oxo-5,6-dehydrosuberyl-CoA thiolase, EC 2.3.1.223
   3-oxo-5,6-dehydrosuberyl-CoA + CoA => 2,3-dehydroadipyl-CoA + Acetyl-CoA  (cytosol)
   Genes: WP_072795020.1 and WP_084063459.1

63. 2,3-dehydroadipyl-CoA hydratase, EC 4.2.1.17
   2,3-dehydroadipyl-CoA + H2O <=> (3S)-3-Hydroxyadipyl-CoA  (cytosol)
   Genes: WP_072799156.1

64. 3-hydroxyadipyl-CoA dehydrogenase (NAD+), EC 1.1.1.35
   (3S)-3-Hydroxyadipyl-CoA + NAD+ <=> H+ + NADH + 3-Oxoadipyl-CoA  (cytosol)

65. Phosphoglycolate phosphatase, EC 3.1.3.18
   2-Phosphoglycolate + H2O => Glycolate + Phosphate  (cytosol)
   Genes: WP_072795953.1

66. Glycolate oxidase
   Glycolate + Ubiquinone-8 => Glyoxylate + Ubiquinol-8  (cytosol)
   Genes: (WP_072796189.1 and WP_072796190.1) or (WP_072796189.1 and WP_072796190.1 and WP_072796191.1)

67. Glycolate oxidase
   Glycolate + Menaquinone 8 => Glyoxylate + Menaquinol 8  (cytosol)
   Genes: (WP_072796189.1 and WP_072796190.1) or (WP_072796189.1 and WP_072796190.1 and WP_072796191.1)

68. Glycolate oxidase
   2-Demethylmenaquinone 8 + Glycolate => 2-Demethylmenaquinol 8 + Glyoxylate  (cytosol)
   Genes: (WP_072796189.1 and WP_072796190.1) or (WP_072796189.1 and WP_072796190.1 and WP_072796191.1)

69. Phosphomannomutase, EC 5.4.2.8
   D-Mannose 1-phosphate <=> D-Mannose 6-phosphate  (cytosol)
   Genes: WP_072794912.1 or WP_072795900.1

70. Phosphopentomutase, EC 5.4.2, 5.4.2.2, 5.4.2.7
   Alpha-D-Ribose 1-phosphate <=> Alpha-D-Ribose 5-phosphate  (cytosol)
   Genes: WP_072794912.1

71. UDPglucose 4-epimerase, EC 5.1.3.2
   UDPglucose <=> UDPgalactose  (cytosol)
   Genes: WP_072796725.1 or WP_072796735.1 or WP_072797025.1 or WP_072797198.1

72. Gamma-glutamyl-gamma aminobutyric acid dehydrogenase, EC 1.2.1.-
   Gamma-glutamyl-gamma-butyraldehyde + H2O + NADP+ <=> Gamma-glutamyl-gamma aminobutyric acid + 2 H+ + NADPH  (cytosol)

73. Gamma-glutamyl-gamma-aminobutyric acid hydrolase, EC 3.5.1.94
   Gamma-glutamyl-gamma aminobutyric acid + H2O => 4-Aminobutanoate + L-Glutamate  (cytosol)

74. Gamma glutamyl putrescine synthase, EC 6.3.1.11
   ATP + L-Glutamate + Putrescine => ADP + Gamma-glutamyl-putrescine + H+ + Phosphate  (cytosol)
   Genes: WP_072798692.1

75. Gamma glutamyl putrescine oxidase
   Gamma-glutamyl-putrescine + H2O + O2 => Gamma-glutamyl-gamma-butyraldehyde + Hydrogen peroxide + Ammonium  (cytosol)
   Genes: WP_072798470.1